Organism: Salvia bowleyana
Source: MapMan bin assignment (PLAZA 5.0)

Genes assigned to this bin (5):
SalBow1G0037, SalBow6G2931, SalBow7G1922, SalBow8G0399, SalBow8G1481

MapMan bin: Carbohydrate metabolism > sucrose metabolism > biosynthesis > sucrose-phosphate synthase
Identifier: 3.1.2.7
Parent bin: Carbohydrate metabolism > sucrose metabolism > biosynthesis
